Organism: Botrytis cinerea B05.10. Proteins placed by automatic annotation (unreviewed entries).

Sub-pathway: L-valine from pyruvate
Step 1 of 4: acetolactate synthase (EC 2.2.1.6). Genes: BCIN_11g03040 (A0A384JXB8)
  2 pyruvate + H(+) = (2S)-2-acetolactate + CO2 [RHEA:25249]
Step 2 of 4: ketol-acid reductoisomerase (NADP(+)) (EC 1.1.1.86); ketol-acid reductoisomerase [NAD(P)(+)] (EC 1.1.1.383). Genes: Bcilv5 (BCIN_04g03100, A0A384JET9)
  (2R)-2,3-dihydroxy-3-methylbutanoate + NADP(+) = (2S)-2-acetolactate + NADPH + H(+) [RHEA:22068]
  (2R,3R)-2,3-dihydroxy-3-methylpentanoate + NADP(+) = (S)-2-ethyl-2-hydroxy-3-oxobutanoate + NADPH + H(+) [RHEA:13493]
Step 3 of 4: dihydroxy-acid dehydratase (EC 4.2.1.9). Genes: Bcilv3 (BCIN_16g02820, A0A384K6Q9)
  (2R)-2,3-dihydroxy-3-methylbutanoate = 3-methyl-2-oxobutanoate + H2O [RHEA:24809]
  (2R,3R)-2,3-dihydroxy-3-methylpentanoate = (S)-3-methyl-2-oxopentanoate + H2O [RHEA:27694]
Step 3 of 4: dihydroxy-acid dehydratase (EC 4.2.1.9). Genes: BCIN_16g02700 (A0A384K6P5)
  (2R,3R)-2,3-dihydroxy-3-methylpentanoate = (S)-3-methyl-2-oxopentanoate + H2O [RHEA:27694]
  (2R)-2,3-dihydroxy-3-methylbutanoate = 3-methyl-2-oxobutanoate + H2O [RHEA:24809]

Not placed at a step:
Other members. Genes: Bcilv6 (BCIN_04g02200, A0A384JEI6)

Pathway: L-valine biosynthesis (amino-acid biosynthesis) in Botrytis cinerea B05.10.
